Pathway: Lysine degradation - Lysobacter soli
KEGG pathway lsol00310
Organism: Lysobacter soli (Prokaryotes > Bacteria > other Gammaproteobacteria > Lysobacter)
Projected from a reference pathway through KEGG orthologs, so not all of it need apply to this organism.
Class: Metabolism > Amino acid metabolism

## Reactions
- Glutaryl-CoA => Crotonoyl-CoA. Glutaryl-CoA + Electron-transferring flavoprotein <=> Crotonoyl-CoA + Reduced electron-transferring flavoprotein + CO2 (R02488, EC 1.3.8.6). Catalysed by glutaryl-CoA dehydrogenase: GOY17_11365.
- Crotonoyl-CoA => (S)-3-Hydroxybutanoyl-CoA. (S)-3-Hydroxybutanoyl-CoA <=> Crotonoyl-CoA + H2O (R03026, EC 4.2.1.17). Catalysed by 3-hydroxyacyl-CoA dehydrogenase / enoyl-CoA hydratase / 3-hydroxybutyryl-CoA epimerase: GOY17_12570.
- (S)-3-Hydroxybutanoyl-CoA <=> Acetoacetyl-CoA. (S)-3-Hydroxybutanoyl-CoA + NAD+ <=> Acetoacetyl-CoA + NADH + H+ (R01975, EC 1.1.1.35). Catalysed by 3-hydroxyacyl-CoA dehydrogenase / enoyl-CoA hydratase / 3-hydroxybutyryl-CoA epimerase: GOY17_12570.
- Acetoacetyl-CoA => Acetyl-CoA. 2 Acetyl-CoA <=> CoA + Acetoacetyl-CoA (R00238, EC 2.3.1.9). Catalysed by acetyl-CoA C-acetyltransferase: GOY17_11905, GOY17_18235.
- L-Lysine <=> D-Lysine (R00460, EC 5.1.1.10). Catalysed by amino-acid racemase: GOY17_00215.
- L-2-Aminoadipate 6-semialdehyde <=> L-2-Aminoadipate (R13037). Catalysed by L-aminoadipate-semialdehyde dehydrogenase: GOY17_12380.
- [Dihydrolipoyllysine-residue succinyltransferase] S-glutaryldihydrolipoyllysine => Glutaryl-CoA. Glutaryl-CoA + Enzyme N6-(dihydrolipoyl)lysine <=> CoA + [Dihydrolipoyllysine-residue succinyltransferase] S-glutaryldihydrolipoyllysine (R02571, EC 2.3.1.61). Catalysed by 2-oxoglutarate dehydrogenase E2 component (dihydrolipoamide succinyltransferase): sucB (GOY17_07730).
- Enzyme N6-(dihydrolipoyl)lysine => Enzyme N6-(lipoyl)lysine. Enzyme N6-(dihydrolipoyl)lysine + NAD+ <=> Enzyme N6-(lipoyl)lysine + NADH + H+ (R07618, EC 1.8.1.4). Catalysed by dihydrolipoyl dehydrogenase: lpdA (GOY17_07725), lpdA (GOY17_16970).

## Compounds on the reference map, across all species
Acetyl-CoA; 2-Oxoglutarate; Glycine; Succinate; L-Lysine; Thiamin diphosphate; Butanoyl-CoA; Acetoacetate; 2-Oxoadipate; Acetoacetyl-CoA; L-Pipecolate; 5-Aminopentanoate; N6-(L-1,3-Dicarboxypropyl)-L-lysine; (S)-2,3,4,5-Tetrahydropyridine-2-carboxylate; Carnitine; Glutarate; Glutaryl-CoA; D-Lysine; Crotonoyl-CoA; L-2-Aminoadipate; 5-Aminopentanamide; (R)-2-Hydroxyglutarate; (3S)-3,6-Diaminohexanoate; (S)-3-Hydroxybutanoyl-CoA; 4-Trimethylammoniobutanal; 4-Trimethylammoniobutanoate; (3S,5S)-3,5-Diaminohexanoate; Procollagen 5-hydroxy-L-lysine; (3S)-3-Hydroxy-N6,N6,N6-trimethyl-L-lysine; Cadaverine; Protein lysine; N6-Acetyl-L-lysine; 5-Acetamidopentanoate; (S)-2-Hydroxyglutarate; 6-Amino-2-oxohexanoate; 5-Oxopentanoate; 5-Phosphooxy-L-lysine; (S)-5-Amino-3-oxohexanoic acid; N6,N6,N6-Trimethyl-L-lysine; D-Lysopine; L-2-Aminoadipate 6-semialdehyde; Delta1-Piperideine-2-carboxylate; 5-(D-Galactosyloxy)-L-lysine-procollagen; (2R,5S)-2,5-Diaminohexanoate; L-3-Aminobutyryl-CoA; Protein N6-methyl-L-lysine; Protein N6,N6-dimethyl-L-lysine; Protein N6,N6,N6-trimethyl-L-lysine; 6-Acetamido-2-oxohexanoate; 2-Amino-5-oxohexanoate; [Dihydrolipoyllysine-residue succinyltransferase] S-glutaryldihydrolipoyllysine; 5-Aminopentanal; Enzyme N6-(lipoyl)lysine; Enzyme N6-(dihydrolipoyl)lysine; L-Hydroxylysine; 4-Carboxy-1-hydroxybutyryl-ThPP

## Related pathways
- Citrate cycle (TCA cycle); Lysine biosynthesis; Biotin metabolism
